Pathway: Tyrosine metabolism - Streptomyces bingchenggensis
KEGG pathway sbh00350
Organism: Streptomyces bingchenggensis (Prokaryotes > Bacteria > Actinomycetota > Streptomyces)
Derived from the reference map by orthology, which does not show that the pathway is active here.
Class: Metabolism > Amino acid metabolism

## Tyrosine degradation, tyrosine => homogentisate (module M00044, partly present)
1) L-Tyrosine <=> 3-(4-Hydroxyphenyl)pyruvate. L-Tyrosine + 2-Oxoglutarate <=> 3-(4-Hydroxyphenyl)pyruvate + L-Glutamate (R00734, EC 2.6.1.1, 2.6.1.9). Catalysed by aspartate aminotransferase: SBI_00100, aspC1 (SBI_06157); histidinol-phosphate aminotransferase: hisC3 (SBI_05317), hisC1 (SBI_07908), SBI_08138, hisC2 (SBI_09059).
2) 3-(4-Hydroxyphenyl)pyruvate => Homogentisate. 3-(4-Hydroxyphenyl)pyruvate + Oxygen <=> Homogentisate + CO2 (R02521, EC 1.13.11.27). Catalysed by 4-hydroxyphenylpyruvate dioxygenase: SBI_06653.
3) Homogentisate => 4-Maleylacetoacetate. Homogentisate + Oxygen <=> 4-Maleylacetoacetate (R02519, EC 1.13.11.5). Catalysed by homogentisate 1,2-dioxygenase: SBI_08363, SBI_08675.
4) 4-Maleylacetoacetate => 4-Fumarylacetoacetate. Reaction R03181. No gene is listed for this step.
5) 4-Fumarylacetoacetate => Acetoacetate + Fumarate. Acetoacetate + Fumarate <=> 4-Fumarylacetoacetate + H2O (R01364, EC 3.7.1.2). Catalysed by fumarylacetoacetase: SBI_06115.

## Further reactions
  5-Carboxymethyl-2-hydroxymuconate <=> 5-Carboxy-2-oxohept-3-enedioate (R04379, EC 5.3.3.10). Catalysed by 5-carboxymethyl-2-hydroxymuconate isomerase: SBI_07763.
  3,4-Dihydroxy-L-phenylalanine => Dopamine. 3,4-Dihydroxy-L-phenylalanine <=> Dopamine + CO2 (R02080, EC 4.1.1.28). Catalysed by aromatic-L-amino-acid/L-tryptophan decarboxylase: SBI_08556.
  3,4-Dihydroxyphenylacetaldehyde => 3,4-Dihydroxyphenylacetate. 3,4-Dihydroxyphenylacetaldehyde + NAD+ + H2O <=> 3,4-Dihydroxyphenylacetate + NADH + H+ (R03300, EC 1.2.1.39). Catalysed by phenylacetaldehyde dehydrogenase: SBI_01426.
  L-Tyrosine => Tyramine. L-Tyrosine <=> Tyramine + CO2 (R00736, EC 4.1.1.28). Catalysed by aromatic-L-amino-acid/L-tryptophan decarboxylase: SBI_08556.
  Tyramine => 4-Hydroxyphenylacetaldehyde. Tyramine + H2O + Oxygen <=> 4-Hydroxyphenylacetaldehyde + Ammonia + Hydrogen peroxide (R02382, EC 1.4.3.21). Catalysed by primary-amine oxidase: tynA (SBI_01422), SBI_03047.
  4-Hydroxyphenylacetaldehyde <=> 4-Hydroxyphenylacetate. 4-Hydroxyphenylacetaldehyde + NAD+ + H2O <=> 4-Hydroxyphenylacetate + NADH + H+ (R02695, EC 1.2.1.39). Catalysed by phenylacetaldehyde dehydrogenase: SBI_01426.
  Maleylpyruvate <=> 3-Fumarylpyruvate (R03868, EC 5.2.1.4). Catalysed by maleylpyruvate isomerase: SBI_08020, SBI_01082, SBI_09429.
  4-Hydroxyphenylacetate => 3,4-Dihydroxyphenylacetate. 4-Hydroxyphenylacetate + Oxygen + NADH + H+ <=> 3,4-Dihydroxyphenylacetate + NAD+ + H2O (R02698, EC 1.14.14.9). Catalysed by flavin reductase (NADH): SBI_09695.
  4-Hydroxyphenylacetaldehyde => 4-Hydroxyphenylethanol. 4-Hydroxyphenylethanol + NAD+ <=> 4-Hydroxyphenylacetaldehyde + NADH + H+ (R04304, EC 1.1.1.90). Catalysed by aryl-alcohol dehydrogenase: SBI_00628.
  2,4-Dihydroxyhept-2-enedioate => Succinate semialdehyde. Succinate semialdehyde + Pyruvate <=> 2,4-Dihydroxyhept-2-enedioate (R01647, EC 4.1.2.52). Catalysed by 4-hydroxy-2-oxoheptanedioate aldolase: SBI_00428, SBI_02152.
  Succinate semialdehyde => Succinate. Succinate semialdehyde + NAD+ + H2O <=> Succinate + NADH + H+ (R00713, EC 1.2.1.16). Catalysed by succinate-semialdehyde dehydrogenase / glutarate-semialdehyde dehydrogenase: SBI_00432, SBI_00393, gabD2 (SBI_04802).
  Succinate semialdehyde => Succinate. Succinate semialdehyde + NADP+ + H2O <=> Succinate + NADPH + H+ (R00714, EC 1.2.1.16, 1.2.1.79). Catalysed by succinate-semialdehyde dehydrogenase / glutarate-semialdehyde dehydrogenase: SBI_00432, SBI_00393, gabD2.
  Dopamine => 3,4-Dihydroxyphenylacetaldehyde. Dopamine + H2O + Oxygen <=> 3,4-Dihydroxyphenylacetaldehyde + Ammonia + Hydrogen peroxide (R04300, EC 1.4.3.21). Catalysed by primary-amine oxidase: tynA, SBI_03047.
  3-Hydroxyphenylacetate => 3,4-Dihydroxyphenylacetate. 3-Hydroxyphenylacetate + Oxygen + NADH + H+ <=> 3,4-Dihydroxyphenylacetate + NAD+ + H2O (R03299, EC 1.14.14.9). Catalysed by flavin reductase (NADH): SBI_09695.
  3,4-Dihydroxyphenylethyleneglycol <=> 3,4-Dihydroxymandelaldehyde. 3,4-Dihydroxyphenylethyleneglycol + NAD+ <=> 3,4-Dihydroxymandelaldehyde + NADH + H+ (R04880, EC 1.1.1.1). Catalysed by S-(hydroxymethyl)glutathione dehydrogenase / alcohol dehydrogenase: SBI_07618; alcohol dehydrogenase, propanol-preferring: SBI_07046, SBI_09850.
